MapMan bin: RNA processing > messenger ribonucleoparticle (mRNP) export > TREX/THO mRNP trafficking complex > regulatory mRNA export factor (SDE5)
Species: Acer truncatum
Database: MapMan bin assignment (PLAZA 5.0)
Identifier: 16.10.1.5
Parent bin: RNA processing > messenger ribonucleoparticle (mRNP) export > TREX/THO mRNP trafficking complex

Genes assigned to this bin (3):
- Atru.chr2.2712
- Atru.chr3.4219
- Atru.chr10.1899
